Organism: Prunus avium
Source: SweetcherryCyc enzyme list, placed on PMN pathways by enzyme name (computationally predicted pathway/genome database)

Reaction steps:
1. acetyl-CoA + L-glutamate => N-acetyl-L-glutamate + coenzyme A + H+ (EC 2.3.1.1)
   enzyme: N-acetylglutamate synthase, encoded by PAV_SC0006679.1_G010.1.MK, PAV_SC0000780.1_G160.1.MK, PAV_SC0009706.1_G010.1.MK, PAV_SC0000142.1_G090.1.MK, PAV_SC0001336.1_G010.1.MK, PAV_SC0000231.1_G320.1.MK, PAV_SC0001827.1_G230.1.MK
2. N-acetyl-L-glutamate + ATP => N-acetylglutamyl-phosphate + ADP (EC 2.7.2.8)
   enzyme: acetylglutamate kinase, encoded by PAV_SC0001258.1_G720.1.MK
   follows step 5
3. H+ + N-acetylglutamyl-phosphate + NADPH => N-acetyl-L-glutamate 5-semialdehyde + NADP+ + phosphate (EC 1.2.1.38)
   enzyme: N-acetylglutamylphosphate reductase, encoded by PAV_SC0000908.1_G160.1.MK
4. L-glutamate + N-acetyl-L-glutamate 5-semialdehyde <=> N-acetyl-L-ornithine + 2-oxoglutarate (EC 2.6.1.11)
   enzyme: N-acetylornithine aminotransferase, encoded by PAV_SC0000243.1_G170.1.MK, PAV_SC0001583.1_G360.1.MK, PAV_SC0000012.1_G100.1.BR
5. L-glutamate + N-acetyl-L-ornithine => N-acetyl-L-glutamate + L-ornithine (EC 2.3.1.35)
   enzyme: acetylornithine acetyltransferase, encoded by PAV_SC0000780.1_G160.1.MK, PAV_SC0000231.1_G320.1.MK
6. 2 ATP + L-glutamine + hydrogen carbonate + H2O => L-glutamate + carbamoyl phosphate + 2 ADP + phosphate + 2 H+ (EC 6.3.5.5)
   enzyme: carbamoyl phosphate synthetase, encoded by PAV_SC0001815.1_G080.1.MK, PAV_SC0002024.1_G090.1.MK, PAV_SC0002246.1_G070.1.MK, PAV_SC0002247.1_G020.1.BR
7. L-ornithine + carbamoyl phosphate <=> H+ + L-citrulline + phosphate (EC 2.1.3.3)
   enzyme: ornithine carbamoyltransferase, encoded by PAV_SC0002208.1_G850.1.MK
   follows step 5
8. L-aspartate + L-citrulline + ATP => H+ + L-arginino-succinate + diphosphate + AMP (EC 6.3.4.5)
   enzyme: argininosuccinate synthase, encoded by PAV_SC0000063.1_G140.1.MK, PAV_SC0000514.1_G280.1.MK
9. L-arginino-succinate => L-arginine + fumarate (EC 4.3.2.1)
   enzyme: argininosuccinate lyase, encoded by PAV_SC0002456.1_G270.1.MK

Genes (20): PAV_SC0006679.1_G010.1.MK, PAV_SC0000780.1_G160.1.MK, PAV_SC0009706.1_G010.1.MK, PAV_SC0000142.1_G090.1.MK, PAV_SC0001336.1_G010.1.MK, PAV_SC0000231.1_G320.1.MK, PAV_SC0001827.1_G230.1.MK, NAGK, PAV_SC0000908.1_G160.1.MK, PAV_SC0000243.1_G170.1.MK, PAV_SC0001583.1_G360.1.MK, PAV_SC0000012.1_G100.1.BR, CARB, PAV_SC0002024.1_G090.1.MK, PAV_SC0002246.1_G070.1.MK, PAV_SC0002247.1_G020.1.BR, OTC, PAV_SC0000063.1_G140.1.MK, PAV_SC0000514.1_G280.1.MK, PAV_SC0002456.1_G270.1.MK

The pathway described above is: L-arginine biosynthesis II (acetyl cycle)

Identifier: ARGSYNBSUB-PWY
Pathway class: L-arginine Biosynthesis
Linked pathways: L-glutamate -> L-glutamate Biosynthesis
Evidence in the reference record: computational

Summary (from the reference record of this pathway):
In bacteria, fungi and plants, arginine is synthesized from ornithine. Ornithine can be formed either from the liner pathway (arginine biosynthesis I (via L-ornithine)), or from the cyclic pathway (depicted here). In the linear pathway, acetylornithine deacetylase (NAOD) is required for releasing ornithine from acetylornithine. NAOD activity has not been reported in plants. In the cyclic pathway, acetylornithine:N-acetylglutamate actyltransferase is required for releasing ornithine from acetylornithine. Arabidopsis homologs have been identified for catalyzing each of the steps in arginine biosynthesis. Yet, none has been demonstrated with enzyme activity experimentally.
